Organism: Eutrema salsugineum
Source: PlantRegMap
Method: promoter scan with the factor's binding motif, no further support

Genes with the motif in their promoter (261):
Thhalv10000024m.g, Thhalv10000087m.g, Thhalv10000103m.g, Thhalv10000121m.g, Thhalv10000321m.g, Thhalv10000397m.g, Thhalv10000408m.g, Thhalv10000465m.g, Thhalv10000574m.g, Thhalv10000619m.g, Thhalv10000707m.g, Thhalv10000746m.g, Thhalv10000953m.g, Thhalv10001133m.g, Thhalv10001190m.g, Thhalv10001204m.g, Thhalv10001213m.g, Thhalv10001232m.g, Thhalv10001917m.g, Thhalv10002540m.g, Thhalv10002690m.g, Thhalv10002832m.g, Thhalv10002844m.g, Thhalv10003012m.g, Thhalv10003130m.g,
Thhalv10003330m.g, Thhalv10003726m.g, Thhalv10003769m.g, Thhalv10003831m.g, Thhalv10004005m.g, Thhalv10004059m.g, Thhalv10004343m.g, Thhalv10004394m.g, Thhalv10004828m.g, Thhalv10004873m.g, Thhalv10004890m.g, Thhalv10005060m.g, Thhalv10005094m.g, Thhalv10005326m.g, Thhalv10005903m.g, Thhalv10005994m.g, Thhalv10006060m.g, Thhalv10006073m.g, Thhalv10006212m.g, Thhalv10006319m.g, Thhalv10006375m.g, Thhalv10006402m.g, Thhalv10006629m.g, Thhalv10007198m.g, Thhalv10007300m.g,
Thhalv10007387m.g, Thhalv10007562m.g, Thhalv10007607m.g, Thhalv10007701m.g, Thhalv10007756m.g, Thhalv10008096m.g, Thhalv10008112m.g, Thhalv10008131m.g, Thhalv10008316m.g, Thhalv10008520m.g, Thhalv10008580m.g, Thhalv10008625m.g, Thhalv10008752m.g, Thhalv10008763m.g, Thhalv10008848m.g, Thhalv10008907m.g, Thhalv10009337m.g, Thhalv10009401m.g, Thhalv10009456m.g, Thhalv10009468m.g, Thhalv10009608m.g, Thhalv10009621m.g, Thhalv10009631m.g, Thhalv10009786m.g, Thhalv10010042m.g,
Thhalv10010089m.g, Thhalv10010236m.g, Thhalv10010467m.g, Thhalv10010584m.g, Thhalv10010597m.g, Thhalv10010620m.g, Thhalv10010628m.g, Thhalv10010798m.g, Thhalv10010810m.g, Thhalv10010866m.g, Thhalv10010979m.g, Thhalv10011060m.g, Thhalv10011127m.g, Thhalv10011544m.g, Thhalv10011738m.g, Thhalv10011893m.g, Thhalv10012213m.g, Thhalv10012360m.g, Thhalv10012391m.g, Thhalv10012442m.g, Thhalv10012466m.g, Thhalv10012615m.g, Thhalv10012891m.g, Thhalv10013191m.g, Thhalv10013193m.g,
Thhalv10013211m.g, Thhalv10013242m.g, Thhalv10013256m.g, Thhalv10013376m.g, Thhalv10013622m.g, Thhalv10013699m.g, Thhalv10013789m.g, Thhalv10013797m.g, Thhalv10013844m.g, Thhalv10013849m.g, Thhalv10013851m.g, Thhalv10013906m.g, Thhalv10013999m.g, Thhalv10014020m.g, Thhalv10014047m.g, Thhalv10014098m.g, Thhalv10014414m.g, Thhalv10014503m.g, Thhalv10014558m.g, Thhalv10014564m.g, Thhalv10014796m.g, Thhalv10015056m.g, Thhalv10015066m.g, Thhalv10015128m.g, Thhalv10015257m.g,
Thhalv10015436m.g, Thhalv10015699m.g, Thhalv10015733m.g, Thhalv10015759m.g, Thhalv10015983m.g, Thhalv10016000m.g, Thhalv10016095m.g, Thhalv10016144m.g, Thhalv10016154m.g, Thhalv10016266m.g, Thhalv10016366m.g, Thhalv10016373m.g, Thhalv10016407m.g, Thhalv10016491m.g, Thhalv10016527m.g, Thhalv10016688m.g, Thhalv10016945m.g, Thhalv10016961m.g, Thhalv10017128m.g, Thhalv10017183m.g, Thhalv10017186m.g, Thhalv10017257m.g, Thhalv10017270m.g, Thhalv10017341m.g, Thhalv10017416m.g,
Thhalv10017545m.g, Thhalv10017591m.g, Thhalv10017616m.g, Thhalv10017635m.g, Thhalv10017704m.g, Thhalv10017708m.g, Thhalv10017764m.g, Thhalv10017778m.g, Thhalv10017787m.g, Thhalv10017848m.g, Thhalv10017912m.g, Thhalv10017955m.g, Thhalv10017959m.g, Thhalv10018004m.g, Thhalv10018115m.g, Thhalv10018538m.g, Thhalv10018689m.g, Thhalv10018787m.g, Thhalv10018949m.g, Thhalv10019120m.g, Thhalv10019372m.g, Thhalv10019501m.g, Thhalv10019541m.g, Thhalv10019549m.g, Thhalv10019818m.g,
Thhalv10019829m.g, Thhalv10019971m.g, Thhalv10020227m.g, Thhalv10020435m.g, Thhalv10020595m.g, Thhalv10020707m.g, Thhalv10020820m.g, Thhalv10020859m.g, Thhalv10021050m.g, Thhalv10021068m.g, Thhalv10021408m.g, Thhalv10021596m.g, Thhalv10021621m.g, Thhalv10021630m.g, Thhalv10021680m.g, Thhalv10021705m.g, Thhalv10021957m.g, Thhalv10022057m.g, Thhalv10022164m.g, Thhalv10022297m.g, Thhalv10022332m.g, Thhalv10022340m.g, Thhalv10022346m.g, Thhalv10022647m.g, Thhalv10022666m.g,
Thhalv10023054m.g, Thhalv10023199m.g, Thhalv10023202m.g, Thhalv10023251m.g, Thhalv10023543m.g, Thhalv10023584m.g, Thhalv10023635m.g, Thhalv10023791m.g, Thhalv10023812m.g, Thhalv10023830m.g, Thhalv10023840m.g, Thhalv10023914m.g, Thhalv10023924m.g, Thhalv10023954m.g, Thhalv10024040m.g, Thhalv10024348m.g, Thhalv10024543m.g, Thhalv10024623m.g, Thhalv10024673m.g, Thhalv10024869m.g, Thhalv10024874m.g, Thhalv10024901m.g, Thhalv10024945m.g, Thhalv10024954m.g, Thhalv10024986m.g,
Thhalv10025079m.g, Thhalv10025096m.g, Thhalv10025230m.g, Thhalv10025386m.g, Thhalv10025758m.g, Thhalv10025948m.g, Thhalv10025973m.g, Thhalv10026152m.g, Thhalv10026158m.g, Thhalv10026165m.g, Thhalv10026192m.g, Thhalv10026596m.g, Thhalv10026839m.g, Thhalv10026840m.g, Thhalv10026916m.g, Thhalv10027084m.g, Thhalv10027248m.g, Thhalv10027357m.g, Thhalv10027387m.g, Thhalv10027533m.g, Thhalv10027640m.g, Thhalv10027970m.g, Thhalv10028044m.g, Thhalv10028177m.g, Thhalv10028361m.g,
Thhalv10029027m.g, Thhalv10029154m.g, Thhalv10029172m.g, Thhalv10029190m.g, Thhalv10029264m.g, Thhalv10029281m.g, Thhalv10029317m.g, Thhalv10029385m.g, Thhalv10029437m.g, Thhalv10029518m.g, Thhalv10029520m.g

Regulon: Thhalv10014032m.g targets
